Pathway: Alanine, aspartate and glutamate metabolism - Pseudactinotalea sp. HY158
KEGG pathway psei00250
Organism: Pseudactinotalea sp. HY158 (Prokaryotes > Bacteria > Actinomycetota > Pseudactinotalea)
The steps and any description are KEGG's general ones. This genome's genes are matched to them by orthology.
Class: Metabolism > Amino acid metabolism

## GABA (gamma-Aminobutyrate) shunt (module M00027, partly present)
1) L-Glutamate => 4-Aminobutanoate. Reaction R00261. No gene is listed for this step.
2) 4-Aminobutanoate <=> Succinate semialdehyde. 4-Aminobutanoate + 2-Oxoglutarate <=> Succinate semialdehyde + L-Glutamate (R01648, EC 2.6.1.19). Catalysed by 4-aminobutyrate aminotransferase: GCE65_15955.
3) Succinate semialdehyde => Succinate. Succinate semialdehyde + NAD+ + H2O <=> Succinate + NADH + H+ (R00713, EC 1.2.1.16). Catalysed by succinate-semialdehyde dehydrogenase / glutarate-semialdehyde dehydrogenase: GCE65_15950. Alternatively: Succinate semialdehyde + NADP+ + H2O <=> Succinate + NADPH + H+ (R00714, EC 1.2.1.16, 1.2.1.79). Catalysed by succinate-semialdehyde dehydrogenase / glutarate-semialdehyde dehydrogenase: GCE65_15950.

## Further reactions
- L-Glutamate <=> Ammonia + 2-Oxoglutarate. L-Glutamate + NAD+ + H2O <=> 2-Oxoglutarate + Ammonia + NADH + H+ (R00243, EC 1.4.1.2, 1.4.1.3). Catalysed by glutamate dehydrogenase (NAD(P)+): GCE65_15990; glutamate dehydrogenase: GCE65_01020.
- L-Glutamate <=> Ammonia + 2-Oxoglutarate. L-Glutamate + NADP+ + H2O <=> 2-Oxoglutarate + Ammonia + NADPH + H+ (R00248, EC 1.4.1.13, 1.4.1.3, 1.4.1.4). Catalysed by glutamate dehydrogenase (NAD(P)+): GCE65_15990; glutamate dehydrogenase (NADP+): GCE65_14780; glutamate synthase (NADPH) large chain: GCE65_06435.
- L-Glutamine + 2-Oxoglutarate => L-Glutamate. 2 L-Glutamate + NADP+ <=> L-Glutamine + 2-Oxoglutarate + NADPH + H+ (R00114, EC 1.4.1.13). Catalysed by glutamate synthase (NADPH) large chain: GCE65_06435.
- L-Glutamate => L-Glutamine. ATP + L-Glutamate + Ammonia <=> ADP + Orthophosphate + L-Glutamine (R00253, EC 6.3.1.2). Catalysed by glutamine synthetase: glnA (GCE65_08140), GCE65_08200.
- L-Glutamine => Ammonia + L-Glutamate. L-Glutamine + H2O <=> L-Glutamate + Ammonia (R00256, EC 3.5.1.2, 6.3.5.5). Catalysed by glutaminase: glsA (GCE65_07895); carbamoyl-phosphate synthase large subunit: carB (GCE65_07480); carbamoyl-phosphate synthase small subunit: carA (GCE65_07475); phosphoribosylformylglycinamidine synthase subunit PurQ / glutaminase: purQ (GCE65_14855).
- L-Glutamine => Carbamoyl phosphate. 2 ATP + L-Glutamine + HCO3- + H2O <=> 2 ADP + Orthophosphate + L-Glutamate + Carbamoyl phosphate (R00575, EC 6.3.5.5). Catalysed by carbamoyl-phosphate synthase large subunit: carB; carbamoyl-phosphate synthase small subunit: carA.
- L-Glutamine => D-Glucosamine 6-phosphate. L-Glutamine + D-Fructose 6-phosphate <=> L-Glutamate + D-Glucosamine 6-phosphate (R00768, EC 2.6.1.16). Catalysed by glutamine---fructose-6-phosphate transaminase (isomerizing): glmS (GCE65_09110).
- L-Glutamine => 5-Phosphoribosylamine. 5-Phosphoribosylamine + Diphosphate + L-Glutamate <=> L-Glutamine + 5-Phospho-alpha-D-ribose 1-diphosphate + H2O (R01072, EC 2.4.2.14). Catalysed by amidophosphoribosyltransferase: GCE65_14760.
- L-Alanine <=> Pyruvate. L-Alanine + 2-Oxoglutarate <=> Pyruvate + L-Glutamate (R00258, EC 2.6.1.2). Catalysed by alanine-synthesizing transaminase: GCE65_07690.
- L-Aspartate => Fumarate. L-Aspartate <=> Fumarate + Ammonia (R00490, EC 4.3.1.1). Catalysed by aspartate ammonia-lyase: GCE65_00875.
- L-Aspartate <=> L-Asparagine. ATP + L-Aspartate + L-Glutamine + H2O <=> AMP + Diphosphate + L-Asparagine + L-Glutamate (R00578, EC 6.3.5.4). Catalysed by asparagine synthase (glutamine-hydrolysing): GCE65_02435, asnB (GCE65_02490), asnB (GCE65_07920).
- L-Aspartate => N6-(1,2-Dicarboxyethyl)-AMP. GTP + IMP + L-Aspartate <=> GDP + Orthophosphate + N6-(1,2-Dicarboxyethyl)-AMP (R01135, EC 6.3.4.4). Catalysed by adenylosuccinate synthase: GCE65_14900.
- N6-(1,2-Dicarboxyethyl)-AMP => Fumarate. N6-(1,2-Dicarboxyethyl)-AMP <=> Fumarate + AMP (R01083, EC 4.3.2.2). Catalysed by adenylosuccinate lyase: purB (GCE65_15595).
- L-Aspartate => N-Carbamoyl-L-aspartate. Carbamoyl phosphate + L-Aspartate <=> Orthophosphate + N-Carbamoyl-L-aspartate (R01397, EC 2.1.3.2). Catalysed by aspartate carbamoyltransferase catalytic subunit: GCE65_07460.
- L-Aspartate => N-(L-Arginino)succinate. ATP + L-Citrulline + L-Aspartate <=> AMP + Diphosphate + N-(L-Arginino)succinate (R01954, EC 6.3.4.5). Catalysed by argininosuccinate synthase: GCE65_05805.
- N-(L-Arginino)succinate => Fumarate. N-(L-Arginino)succinate <=> Fumarate + L-Arginine (R01086, EC 4.3.2.1). Catalysed by argininosuccinate lyase: argH (GCE65_05810).
